Gut microbiome atlas model msp_1557: Benzoate degradation
Organism: unclassified Eggerthellaceae (metagenomic species pangenome msp_1557)
3 reactions.
The model file names no subsystems; reactions are grouped by the subsystem or pathway that their identifiers have in BiGG, VMH, KEGG or MetaCyc, so a group may be only a fragment of its pathway.

reaction | equation | compartment | EC | gene rule | PMID
Glutaconyl-1-CoA carboxy-lyase | H+ + Glutaconyl-1-CoA => CO2 + Crotonyl-CoA | cytosol | 4.1.1.70 | - | -
4-Carboxymuconolactone carboxy-lyase | H+ + 4-Carboxymuconolactone <=> CO2 + 3-oxoadipate-enol-lactone | cytosol | 4.1.1.44 | - | -
4-Carboxymethylbut-3-en-4-olide enol-lactonohydrolase | H2O + 3-oxoadipate-enol-lactone => H+ + 3-Oxoadipate | cytosol | 3.1.1.24 | - | -